D-alanine biosynthesis in Flavobacterium gillisiae

Class: Amino-acid biosynthesis. Proteins placed by automatic annotation (unreviewed entries).

Sub-pathway: D-alanine from L-alanine
Step 1 of 1: alanine racemase (EC 5.1.1.1). Genes: SAMN05443667_10256 (A0A1H3YMM9), SAMN05443667_10466 (A0A1H4AVQ9)
  L-alanine = D-alanine [RHEA:20249]
